D-alanine biosynthesis in Magnetospirillum fulvum

Class: Amino-acid biosynthesis. Proteins placed by automatic annotation (unreviewed entries).

Sub-pathway: D-alanine from L-alanine
Step 1 of 1: alanine racemase (EC 5.1.1.1). Genes: SAMN04244559_01381 (A0A1H6HH18)
  L-alanine = D-alanine [RHEA:20249]
